Phenylalanine, tyrosine and tryptophan biosynthesis - Microvirga lotononidis
KEGG pathway mld00400
Organism: Microvirga lotononidis (Prokaryotes > Bacteria > Alphaproteobacteria > Microvirga)
Genes are placed on KEGG's reference pathway by orthology. The organism may not use every step.
Class: Metabolism > Amino acid metabolism

Shikimate pathway, phosphoenolpyruvate + erythrose-4P => chorismate (module M00022, complete in this genome):
Step 1: Phosphoenolpyruvate + D-Erythrose 4-phosphate => 2-Dehydro-3-deoxy-D-arabino-heptonate 7-phosphate. Phosphoenolpyruvate + D-Erythrose 4-phosphate + H2O <=> 2-Dehydro-3-deoxy-D-arabino-heptonate 7-phosphate + Orthophosphate (R01826, EC 2.5.1.54). Catalysed by 3-deoxy-7-phosphoheptulonate synthase: U0023_16370.
Step 2: 2-Dehydro-3-deoxy-D-arabino-heptonate 7-phosphate => 3-Dehydroquinate. 2-Dehydro-3-deoxy-D-arabino-heptonate 7-phosphate <=> 3-Dehydroquinate + Orthophosphate (R03083, EC 4.2.3.4). Catalysed by 3-dehydroquinate synthase: aroB (U0023_10150).
Step 3: 3-Dehydroquinate <=> 3-Dehydroshikimate. 3-Dehydroquinate <=> 3-Dehydroshikimate + H2O (R03084, EC 4.2.1.10). Catalysed by 3-dehydroquinate dehydratase II: aroQ (U0023_21625), U0023_14240.
Step 4: 3-Dehydroshikimate <=> Shikimate. Shikimate + NADP+ <=> 3-Dehydroshikimate + NADPH + H+ (R02413, EC 1.1.1.25). Catalysed by shikimate dehydrogenase: U0023_08215.
Step 5: Shikimate => Shikimate 3-phosphate. ATP + Shikimate <=> ADP + Shikimate 3-phosphate (R02412, EC 2.7.1.71). Catalysed by shikimate kinase: U0023_10155.
Step 6: Shikimate 3-phosphate <=> 5-O-(1-Carboxyvinyl)-3-phosphoshikimate. Phosphoenolpyruvate + Shikimate 3-phosphate <=> Orthophosphate + 5-O-(1-Carboxyvinyl)-3-phosphoshikimate (R03460, EC 2.5.1.19). Catalysed by 3-phosphoshikimate 1-carboxyvinyltransferase: aroA (U0023_04785).
Step 7: 5-O-(1-Carboxyvinyl)-3-phosphoshikimate => Chorismate. 5-O-(1-Carboxyvinyl)-3-phosphoshikimate <=> Chorismate + Orthophosphate (R01714, EC 4.2.3.5). Catalysed by chorismate synthase: aroC (U0023_15110).

Tryptophan biosynthesis, chorismate => tryptophan (module M00023, complete in this genome):
Step 1: Chorismate => Anthranilate. Chorismate + Ammonia <=> Anthranilate + Pyruvate + H2O (R00985, EC 4.1.3.27). Catalysed by anthranilate synthase component I: trpE (U0023_20475); anthranilate synthase component II: U0023_20480. Alternatively: Chorismate + L-Glutamine <=> Anthranilate + Pyruvate + L-Glutamate (R00986, EC 4.1.3.27). Catalysed by anthranilate synthase component I: trpE; anthranilate synthase component II: U0023_20480.
Step 2: Anthranilate <=> N-(5-Phospho-D-ribosyl)anthranilate. N-(5-Phospho-D-ribosyl)anthranilate + Diphosphate <=> Anthranilate + 5-Phospho-alpha-D-ribose 1-diphosphate (R01073, EC 2.4.2.18). Catalysed by anthranilate phosphoribosyltransferase: trpD (U0023_20485).
Step 3: N-(5-Phospho-D-ribosyl)anthranilate <=> 1-(2-Carboxyphenylamino)-1-deoxy-D-ribulose 5-phosphate (R03509, EC 5.3.1.24). Catalysed by phosphoribosylanthranilate isomerase: U0023_07495.
Step 4: 1-(2-Carboxyphenylamino)-1-deoxy-D-ribulose 5-phosphate <=> Indoleglycerol phosphate. 1-(2-Carboxyphenylamino)-1-deoxy-D-ribulose 5-phosphate <=> Indoleglycerol phosphate + CO2 + H2O (R03508, EC 4.1.1.48). Catalysed by indole-3-glycerol phosphate synthase: trpC (U0023_20490).
Step 5: Indoleglycerol phosphate <=> L-Tryptophan. L-Serine + Indoleglycerol phosphate <=> L-Tryptophan + D-Glyceraldehyde 3-phosphate + H2O (R02722, EC 4.2.1.20). Catalysed by tryptophan synthase alpha chain: trpA (U0023_07485); tryptophan synthase beta chain: trpB (U0023_07490).

Phenylalanine biosynthesis, chorismate => phenylpyruvate => phenylalanine (module M00024, partly present):
Step 1: Chorismate <=> Prephenate. Reaction R01715. No gene is listed for this step.
Step 2: Prephenate => Phenylpyruvate. Prephenate <=> Phenylpyruvate + H2O + CO2 (R01373, EC 4.2.1.51). Catalysed by prephenate dehydratase: U0023_13580.
Step 3: Phenylpyruvate <=> L-Phenylalanine. L-Phenylalanine + 2-Oxoglutarate <=> Phenylpyruvate + L-Glutamate (R00694, EC 2.6.1.1, 2.6.1.57, 2.6.1.9). Catalysed by aspartate aminotransferase: U0023_24135, U0023_14030; histidinol-phosphate aminotransferase: U0023_28245, U0023_10195; aromatic-amino-acid transaminase: U0023_05400.

Tyrosine biosynthesis, chorismate => HPP => tyrosine (module M00025, partly present):
Step 1: Chorismate <=> Prephenate. Reaction R01715. No gene is listed for this step.
Step 2: Prephenate <=> 3-(4-Hydroxyphenyl)pyruvate. Prephenate + NAD+ <=> 3-(4-Hydroxyphenyl)pyruvate + CO2 + NADH + H+ (R01728, EC 1.3.1.12). Catalysed by cyclohexadieny/prephenate dehydrogenase: U0023_10200.
Step 3: 3-(4-Hydroxyphenyl)pyruvate <=> L-Tyrosine. L-Tyrosine + 2-Oxoglutarate <=> 3-(4-Hydroxyphenyl)pyruvate + L-Glutamate (R00734, EC 2.6.1.1, 2.6.1.57, 2.6.1.9). Catalysed by aspartate aminotransferase: U0023_24135, U0023_14030; histidinol-phosphate aminotransferase: U0023_28245, U0023_10195; aromatic-amino-acid transaminase: U0023_05400.

Tyrosine biosynthesis, chorismate => arogenate => tyrosine (module M00040, partly present):
Step 1: Chorismate <=> Prephenate. Reaction R01715. No gene is listed for this step.
Step 2: Prephenate => L-Arogenate. Oxaloacetate + L-Arogenate <=> L-Aspartate + Prephenate (R01731, EC 2.6.1.57). Catalysed by aromatic-amino-acid transaminase: U0023_05400.
Step 3: L-Arogenate => L-Tyrosine. L-Arogenate + NAD+ <=> L-Tyrosine + CO2 + NADH + H+ (R00732, EC 1.3.1.43). Catalysed by cyclohexadieny/prephenate dehydrogenase: U0023_10200.

Further reactions:
L-Arogenate => L-Phenylalanine. L-Arogenate <=> L-Phenylalanine + H2O + CO2 (R00691, EC 4.2.1.51). Catalysed by prephenate dehydratase: U0023_13580.
3-Dehydroshikimate => 3,4-Dihydroxybenzoate. 3-Dehydroshikimate <=> 3,4-Dihydroxybenzoate + H2O (R01627, EC 4.2.1.118). Catalysed by 3-dehydroshikimate dehydratase: U0023_14210.
Shikimate <=> 3-Dehydroshikimate. Shikimate + NAD+ <=> 3-Dehydroshikimate + NADH + H+ (R06847, EC 1.1.1.24). Catalysed by quinate/shikimate dehydrogenase (NAD+): U0023_14245.
Indoleglycerol phosphate <=> Indole. Indoleglycerol phosphate <=> Indole + D-Glyceraldehyde 3-phosphate (R02340, EC 4.2.1.20). Catalysed by tryptophan synthase alpha chain: trpA; tryptophan synthase beta chain: trpB.
Indole => L-Tryptophan. L-Serine + Indole <=> L-Tryptophan + H2O (R00674, EC 4.2.1.20). Catalysed by tryptophan synthase alpha chain: trpA; tryptophan synthase beta chain: trpB.
Quinate <=> 3-Dehydroquinate. Quinate + NAD+ <=> 3-Dehydroquinate + NADH + H+ (R01872, EC 1.1.1.24). Catalysed by quinate/shikimate dehydrogenase (NAD+): U0023_14245.

Modules complete in this genome:
Shikimate pathway, phosphoenolpyruvate + erythrose-4P => chorismate (M00022)
Tryptophan biosynthesis, chorismate => tryptophan (M00023)
